ROS detoxification in Enterococcus faecalis ERR2221203
Subsystem of AGORA2 Enterococcus faecalis ERR2221203, a genome-scale metabolic model of Enterococcus faecalis ERR2221203, version 2.01. It holds 3 reactions and 3 genes.

- 2 H+ + 2 superoxide → Hydrogen peroxide + O2 in the cytosol. Superoxide Dismutase (EC 1.15.1.1), encoded by ERR2221203.contigs.RAST.CDS.768.
- Hydrogen peroxide + Reduced thioredoxin → 2 H2O + Oxidized thioredoxin in the cytosol. hydrogen peroxide reductase (thioredoxin) (EC 1.11.1.7), encoded by ERR2221203.contigs.RAST.CDS.64.
- 2 Hydrogen peroxide → 2 H2O + O2 in the cytosol. Hydrogen-Peroxide:Hydrogen-Peroxide Oxidoreductase Ec:1.11.1.6, encoded by ERR2221203.contigs.RAST.CDS.2726.